Pathway: Nitrogen metabolism - Fructobacillus americanaquae
KEGG pathway fru00910
Organism: Fructobacillus americanaquae (Prokaryotes > Bacteria > Bacilli > Fructobacillus)
Projected from a reference pathway through KEGG orthologs, so not all of it need apply to this organism.
Class: Metabolism > Energy metabolism

Reactions:
* Ammonia => L-Glutamine. ATP + L-Glutamate + Ammonia <=> ADP + Orthophosphate + L-Glutamine (R00253, EC 6.3.1.2). Catalysed by glutamine synthetase: glnA (M3M36_06620).
* CO2 => HCO3-. HCO3- + H+ <=> CO2 + H2O (R10092, EC 4.2.1.1). Catalysed by carbonic anhydrase: M3M36_03985.
